Organism: Ostreococcus lucimarinus
Source: MapMan bin assignment (Mercator4 X4, Ensembl Plants 39)

Genes assigned to this bin (2):
- OSTLU_27124 (predicted protein)
- OSTLU_36770 (predicted protein)

MapMan bin: Protein degradation > peptide tagging > Related-to-Ubiquitin (RUB/NEDD8)-anchor modification (neddylation) > RUB deconjugation of neddylated cullin > COP9 signalosome complex > CSN7 component
Identifier: 19.4.3.7.1.7
Parent bin: Protein degradation > peptide tagging > Related-to-Ubiquitin (RUB/NEDD8)-anchor modification (neddylation) > RUB deconjugation of neddylated cullin > COP9 signalosome complex
